Aminoacyl-tRNA synthetases in Geminicoccaceae bacterium SCSIO 64248

Genome GCA_029814805.1 (Alphaproteobacteria); 22 of 26 orthologous groups present.

- AlaS, Alanyl-tRNA synthetase (COG0013; EC 6.1.1.7): P4R82_15460 (WGF90667.1, 879 aa)
  tRNA(Ala) + L-alanine + ATP = L-alanyl-tRNA(Ala) + AMP + diphosphate
- ArgS, Arginyl-tRNA synthetase (COG0018; EC 6.1.1.19): P4R82_05740 (WGF89438.1, 582 aa)
  tRNA(Arg) + L-arginine + ATP = L-arginyl-tRNA(Arg) + AMP + diphosphate
- AspS, Aspartyl-tRNA synthetase (COG0173; EC 6.1.1.12): P4R82_08190 (WGF89897.1, 610 aa)
  tRNA(Asp) + L-aspartate + ATP = L-aspartyl-tRNA(Asp) + AMP + diphosphate
- CysS, Cysteinyl-tRNA synthetase (COG0215; EC 6.1.1.16): P4R82_16490 (WGF87058.1, 460 aa)
  tRNA(Cys) + L-cysteine + ATP = L-cysteinyl-tRNA(Cys) + AMP + diphosphate
- GatA, Asp-tRNAAsn/Glu-tRNAGln amidotransferase A subunit or related amidase (COG0154; EC 6.3.5.7): P4R82_00880 (WGF88512.1, 484 aa), P4R82_05810 (WGF89451.1, 427 aa), P4R82_05975 (WGF89481.1, 395 aa), P4R82_06020 (WGF89489.1, 498 aa), P4R82_09270 (WGF90098.1, 490 aa), P4R82_17640 (WGF87281.1, 475 aa)
  L-glutamyl-tRNA(Gln) + L-glutamine + ATP + H2O = L-glutaminyl-tRNA(Gln) + L-glutamate + ADP + phosphate + H(+)
- GatB, Asp-tRNAAsn/Glu-tRNAGln amidotransferase B subunit (COG0064): P4R82_09255 (WGF90095.1, 493 aa)
- GatC, Asp-tRNAAsn/Glu-tRNAGln amidotransferase C subunit (COG0721): P4R82_09275 (WGF90633.1, 95 aa)
- GlyS, Glycyl-tRNA synthetase beta subunit (COG0751; EC 6.1.1.14): P4R82_05870 (WGF89462.1, 700 aa)
  tRNA(Gly) + glycine + ATP = glycyl-tRNA(Gly) + AMP + diphosphate
- GlyQ, Glycyl-tRNA synthetase alpha subunit (COG0752; EC 6.1.1.14): P4R82_05865 (WGF89461.1, 292 aa)
  tRNA(Gly) + glycine + ATP = glycyl-tRNA(Gly) + AMP + diphosphate
- HisS, Histidyl-tRNA synthetase (COG0124; EC 6.1.1.21): P4R82_19770 (WGF87694.1, 412 aa)
  tRNA(His) + L-histidine + ATP = L-histidyl-tRNA(His) + AMP + diphosphate + H(+)
- IleS, Isoleucyl-tRNA synthetase (COG0060; EC 6.1.1.5): P4R82_16760 (WGF87110.1, 938 aa)
  tRNA(Ile) + L-isoleucine + ATP = L-isoleucyl-tRNA(Ile) + AMP + diphosphate
- LeuS, Leucyl-tRNA synthetase (COG0495; EC 6.1.1.4): P4R82_18980 (WGF87539.1, 854 aa)
  tRNA(Leu) + L-leucine + ATP = L-leucyl-tRNA(Leu) + AMP + diphosphate
- LysS, Lysyl-tRNA synthetase (class I) (COG1384; EC 6.1.1.6): P4R82_08295 (WGF89916.1, 540 aa)
  tRNA(Lys) + L-lysine + ATP = L-lysyl-tRNA(Lys) + AMP + diphosphate
- MetG, Methionyl-tRNA synthetase (COG0143; EC 6.1.1.10): P4R82_06890 (WGF89649.1, 514 aa)
  tRNA(Met) + L-methionine + ATP = L-methionyl-tRNA(Met) + AMP + diphosphate
- PheS, Phenylalanyl-tRNA synthetase alpha subunit (COG0016; EC 6.1.1.20): P4R82_02190 (WGF88761.1, 360 aa)
  tRNA(Phe) + L-phenylalanine + ATP = L-phenylalanyl-tRNA(Phe) + AMP + diphosphate + H(+)
- PheT, Phenylalanyl-tRNA synthetase beta subunit (COG0072; EC 6.1.1.20): P4R82_02195 (WGF88762.1, 797 aa)
  tRNA(Phe) + L-phenylalanine + ATP = L-phenylalanyl-tRNA(Phe) + AMP + diphosphate + H(+)
- ProS, Prolyl-tRNA synthetase (COG0442; EC 6.1.1.15): P4R82_04360 (WGF89173.1, 429 aa)
  tRNA(Pro) + L-proline + ATP = L-prolyl-tRNA(Pro) + AMP + diphosphate
- SerS, Seryl-tRNA synthetase (COG0172; EC 6.1.1.11): P4R82_05795 (WGF89448.1, 426 aa)
  (1) tRNA(Ser) + L-serine + ATP = L-seryl-tRNA(Ser) + AMP + diphosphate + H(+). (2) tRNA(Sec) + L-serine + ATP = L-seryl-tRNA(Sec) + AMP + diphosphate + H(+)
- TrpS, Tryptophanyl-tRNA synthetase (COG0180; EC 6.1.1.2): P4R82_02430 (WGF88806.1, 333 aa)
  tRNA(Trp) + L-tryptophan + ATP = L-tryptophyl-tRNA(Trp) + AMP + diphosphate + H(+)
- TyrS, Tyrosyl-tRNA synthetase (COG0162; EC 6.1.1.1): P4R82_03475 (WGF89007.1, 418 aa)
  tRNA(Tyr) + L-tyrosine + ATP = L-tyrosyl-tRNA(Tyr) + AMP + diphosphate + H(+)
- ThrS, Threonyl-tRNA synthetase (COG0441; EC 6.1.1.3): P4R82_22260 (WGF88169.1, 655 aa)
  tRNA(Thr) + L-threonine + ATP = L-threonyl-tRNA(Thr) + AMP + diphosphate + H(+)
- ValS, Valyl-tRNA synthetase (COG0525; EC 6.1.1.9): P4R82_02110 (WGF88748.1, 881 aa)
  tRNA(Val) + L-valine + ATP = L-valyl-tRNA(Val) + AMP + diphosphate
Not found in this genome: AsnS (COG0017), GRS1 (COG0423), LysU (COG1190), SepRS (COG2024)
